A KEGG organism pathway
Organism: Rhodoferax koreensis (Prokaryotes > Bacteria > Betaproteobacteria > Rhodoferax)
Derived from the reference map by orthology, which does not show that the pathway is active here.

[Reactions]
- L-Tyrosine <=> 3-(4-Hydroxyphenyl)pyruvate. L-Tyrosine + 2-Oxoglutarate <=> 3-(4-Hydroxyphenyl)pyruvate + L-Glutamate (R00734, EC 2.6.1.1, 2.6.1.57, 2.6.1.9). Catalysed by aspartate aminotransferase: RD110_23815, RD110_09710; histidinol-phosphate aminotransferase: RD110_20515, RD110_10215, RD110_04030, RD110_11265; aromatic-amino-acid transaminase: RD110_18405.
- Prephenate => 3-(4-Hydroxyphenyl)pyruvate. Prephenate + NAD+ <=> 3-(4-Hydroxyphenyl)pyruvate + CO2 + NADH + H+ (R01728, EC 1.3.1.12). Catalysed by prephenate dehydrogenase: RD110_07815.

[Compounds on the reference map, across all species]
L-Tyrosine; L-Proline; Prephenate; 3-(4-Hydroxyphenyl)pyruvate; Coumermycin A1; Novobiocin; Clorobiocin; 3-Dimethylallyl-4-hydroxyphenylpyruvate; 3-Dimethylallyl-4-hydroxymandelic acid; 3-Dimethylallyl-4-hydroxybenzoate; 3-Dimethylallyl-4-hydroxybenzaldehyde; 3-Dimethylallyl-beta-hydroxy-L-tyrosyl-[pcp]; L-Tyrosyl-[pcp]; beta-Hydroxy-L-tyrosyl-[pcp]; beta-Keto-L-tyrosyl-[pcp]; 2-Hydroxy-beta-keto-L-tyrosyl-[pcp]; 3-Amino-4,7-dihydroxycoumarin; 3-Amino-4,7-dihydroxy-8-chlorocoumarin; L-Prolyl-[pcp]; Chlorobiocic acid; Novclobiocin 105; Novclobiocin 104; Novobiocic acid; Demethyldecarbamoylnovobiocin; Decarbamoylnovobiocin; 3-Methylpyrrole-2,4-dicarboxylic acid; Coumermic acid; Coumermycin D; dTDP-5-dimethyl-L-lyxose; Pyrrole-2-carbonyl-[pcp]; 8-Demethylnovobiocic acid; 5-[[(4,7-Dihydroxy-2-oxo-2H-1-benzopyran-3-yl)amino]carbonyl]-4-methyl-1H-pyrrole-3-carboxylate

Name of this pathway: Novobiocin biosynthesis - Rhodoferax koreensis
KEGG pathway rhy00401
Class: Metabolism > Biosynthesis of other secondary metabolites

[Related pathways]
- Arginine and proline metabolism; Phenylalanine, tyrosine and tryptophan biosynthesis; Polyketide sugar unit biosynthesis
